Cell cycle organisation > cytokinesis > preprophase microtubule organization > TON1-TRM-PP2A (TTP) preprophase band formation complex > catalytic component PP2A-phosphatase
Helianthus annuus, MapMan bin assignment (PLAZA 5.0)

Identifier: 13.4.1.2.3
Parent bin: Cell cycle organisation > cytokinesis > preprophase microtubule organization > TON1-TRM-PP2A (TTP) preprophase band formation complex

Genes assigned to this bin (10):
HanXRQChr16g0520921, HanXRQChr13g0405161, HanXRQChr15g0494831, HanXRQChr02g0056811, HanXRQChr15g0478251, HanXRQChr05g0155221, HanXRQChr07g0203361, HanXRQChr04g0117451, HanXRQChr01g0018121, HanXRQChr17g0570441
